Serine biosynthesis in Caproicibacter fermentans 7D4C2

Genome GCF_014303955.1 (Clostridia); 4 of 4 orthologous groups present.

- SerA, Phosphoglycerate dehydrogenase (COG0111; EC 1.1.1.95): HCR03_RS00635 (WP_187036188.1, 362 aa), HCR03_RS05150 (WP_187036973.1, 326 aa), HCR03_RS10060 (WP_228724938.1, 325 aa), HCR03_RS10290 (WP_066650275.1, 391 aa), HCR03_RS16865 (WP_066645931.1, 322 aa)
  (2R)-3-phosphoglycerate + NAD(+) = 3-phosphooxypyruvate + NADH + H(+)
- SerC, Phosphoserine aminotransferase (COG1932; EC 2.6.1.52): HCR03_RS10285 (WP_066650277.1, 361 aa)
  (1) O-phospho-L-serine + 2-oxoglutarate = 3-phosphooxypyruvate + L-glutamate. (2) 4-(phosphooxy)-L-threonine + 2-oxoglutarate = (R)-3-hydroxy-2-oxo-4-phosphooxybutanoate + L-glutamate
- SerB, Phosphoserine phosphatase (COG0560; EC 3.1.3.3): HCR03_RS07155 (WP_187037356.1, 243 aa)
  (1) O-phospho-L-serine + H2O = L-serine + phosphate. (2) O-phospho-D-serine + H2O = D-serine + phosphate
- GlyA, Glycine/serine hydroxymethyltransferase (COG0112; EC 2.1.2.1): HCR03_RS03565 (WP_187036678.1, 417 aa)
  (6R)-5,10-methylene-5,6,7,8-tetrahydrofolate + glycine + H2O = (6S)-5,6,7,8-tetrahydrofolate + L-serine
